Organism: Solanum tuberosum
Source: PotatoCyc table of 20230103 (computationally predicted pathway/genome database)

Reaction steps:
1. 4-aminobutanoate + pyruvate <=> succinate semialdehyde + L-alanine (EC 2.6.1.96)
   enzyme: gamma aminobutyrate transaminase, encoded by Soltu.DM.07G014090, Soltu.DM.12G024030, Soltu.DM.12G024050
2. H+ + NADPH + succinate semialdehyde => NADP+ + 4-hydroxybutanoate (EC 1.1.1)
   enzyme: succinate semialdehyde reductase (NADPH), encoded by Soltu.DM.05G027270
3. succinate semialdehyde + H2O + NAD+ => succinate + NADH + 2 H+ (EC 1.2.1.24)
   enzyme: succinate semialdehyde dehydrogenase (NAD+), encoded by Soltu.DM.09G014380, Soltu.DM.09G027390
   follows step 1

Genes (6): Soltu.DM.07G014090, Soltu.DM.12G024030, Soltu.DM.12G024050, Soltu.DM.05G027270, Soltu.DM.09G014380, Soltu.DM.09G027390

Pathway name: 4-aminobutanoate degradation IV

Identifier: PWY-6473
Synonyms: GABA metabolism during fruit ripening; 4-aminobutyrate degradation IV; 4-aminobutanoic acid degradation IV
Pathway class: 4-Aminobutanoate Degradation
Evidence in the reference record: computational

Summary (from the reference record of this pathway):
General background: 4-aminobutyrate (syn. γ-aminobutyrate - GABA), a non-protein amino acid represents an important component of the free amino acid pool in plants [PMID 10529826]. It has been demonstrated that GABA is involved in many physiological incidents in plants such as stress protection, contribution to C:N balance, regulation of cytosolic pH, defense against pathogens, and a role of osmoregulation in the cell (for comprehensive review see [PMID 15003233]. In addition a new role has been attributed to GABA, the role of a signaling compound involved in plant glutamate regulation [PMID 14624837] [PMID 15003233]. About the pathway: The degradation of γ:-aminobutyrate (also referred to as GABA shunt) comprises basically three enzymatic steps, a decarboyxlation step from glutamate (compare L-glutamate degradation IV), a transamination step that converts GABA into succinic semialdehyde followed by a dehydrogenase that forms succinate. Succinate than may enter the TCA cycle II (plants and fungi) which is a central component of carbohydrate metabolism. The following enzyme, succinic semialdehyde dehydrogenase (SSADH) can catalyze the turnover of the semialdehyde to succinate either using NAD or NADP as cofactors. So far only the NAD-dependent succinic semialdehyde dehydrogenase has been identified and characterized in <Arabidopsis thaliana [PMID 12740438] [PMID 10517851]. Arabiodpsis mutants deficient in SSADH are characterized by the accumulation of reactive oxygen intermediates (ROI) that causes necrotic lesions and dwarfism. Moreover these plants accumulate γ-hydroxybutyrate a side product which may be the reason for observed aberrant phenotypes indicating a possible relationship between GABA shunt and the occurrence of ROI [PMID 15642352]. About This Pathway 4-aminobutanoate is a neurotransmitter inhibitor and is known to lower the blood pressure in humans [PMID 12627188]. The foods containing 4-aminobutanoate or GABA receives a lot of attention due to their known human health benefits. Wheat germ, wine and chocolate are some of the food products containing 4-aminobutanoate. Several plants synthesize GABA under stress conditions such as anaerobic conditions, low pH, low or high temperatures, darkness, and mechanical manipulation. GABA in plants provides protection against oxidative stress, and is also involved in pollen growth and development. Solanum lycopersicum plants have relatively higher levels of GABA [PMID 17955994], the molecular mechanism underlying GABA accumulation and catabolism is only now being revealed with several enzymes in this pathways being cloned and characterized [PMID 18713763]. It is currently assumed that the main GABA transaminase in plants utilizes pyruvate rather than 2-ketoglutarate. In Arabidopsis thaliana, only the AT3G22200-LER gene, which encodes a pyruvate-dependent transminase (GABA-TP), have been isolated. In an in vitro study, recombinant Arabidopsis GABA-TP used pyruvate and glyoxylate but not 2;-ketoglutarate as an amine acceptor. The GABA contents in flowers of an Arabidopsis GABA-TP-disrupted mutant were 100-fold higher than those measured in wild-type plants [PMID 12859897]. Transaminase activity has also been studied in soybean seeds, rice roots, tobacco leaves, radish mature leaves, tomato leaves and potato tubers, and in all of these cases, pyruvate-dependent activities were 1.2-19 times higher than 2-ketoglutarate-dependent activities [PMID 16658005, 16663565]. The dehydrogenases studied from plants so far appear to prefer NAD [PMID 18713763].
